Nitrogen metabolism - Xenorhabdus hominickii
KEGG pathway xho00910
Organism: Xenorhabdus hominickii (Prokaryotes > Bacteria > Enterobacteria > Xenorhabdus)
Projected from a reference pathway through KEGG orthologs, so not all of it need apply to this organism.
Class: Metabolism > Energy metabolism

Reactions
Ammonia => L-Glutamine. ATP + L-Glutamate + Ammonia <=> ADP + Orthophosphate + L-Glutamine (R00253, EC 6.3.1.2). Catalysed by glutamine synthetase: A9255_16010.
L-Glutamate <=> Ammonia. L-Glutamate + NADP+ + H2O <=> 2-Oxoglutarate + Ammonia + NADPH + H+ (R00248, EC 1.4.1.13, 1.4.1.4). Catalysed by glutamate dehydrogenase (NADP+): A9255_15630; glutamate synthase (NADPH) large chain: A9255_17370; glutamate synthase (NADPH) small chain: A9255_17365.
L-Glutamine => L-Glutamate. 2 L-Glutamate + NADP+ <=> L-Glutamine + 2-Oxoglutarate + NADPH + H+ (R00114, EC 1.4.1.13). Catalysed by glutamate synthase (NADPH) large chain: A9255_17370; glutamate synthase (NADPH) small chain: A9255_17365.
CO2 => HCO3-. HCO3- + H+ <=> CO2 + H2O (R10092, EC 4.2.1.1). Catalysed by carbonic anhydrase: A9255_19465.
Nitrile => Ammonia. Nitrile + 2 H2O <=> Carboxylate + Ammonia (R00540, EC 3.5.5.1). Catalysed by nitrilase: A9255_13125, A9255_03720.
